Organism: Oricola thermophila. Proteins placed by automatic annotation (unreviewed entries).

Member: 3-hydroxyisobutyrate dehydrogenase (EC 1.1.1.31). Genes: mmsB (HTY61_00175, A0A6N1V7S3)
  3-hydroxy-2-methylpropanoate + NAD(+) = 2-methyl-3-oxopropanoate + NADH + H(+) [RHEA:17681]

Pathway: L-valine degradation (amino-acid degradation) in Oricola thermophila.
